A KEGG organism pathway
Organism: Haloarcula salina MBLA0135
Derived from the reference map by orthology, which does not show that the pathway is active here.
Only part of this genome's gene assignments is listed here.

Reactions
Glycine => Ammonia. Glycine + Tetrahydrofolate + NAD+ <=> 5,10-Methylenetetrahydrofolate + Ammonia + CO2 + NADH + H+ (R01221, EC 1.4.1.27). Catalysed by dihydrolipoyl dehydrogenase: lpdA (ACOZ4I_01015).

This pathway is Glyoxylate and dicarboxylate metabolism - Haloarcula salina MBLA0135.
KEGG pathway hsaa00630
Class: Metabolism > Carbohydrate metabolism
